Organism: Anaerostipes caccae L1-92. Proteins placed by automatic annotation (unreviewed entries).

Sub-pathway: N(2)-acetyl-L-ornithine from L-glutamate
Step 1 of 4: amino-acid N-acetyltransferase (EC 2.3.1.1); glutamate N-acetyltransferase (EC 2.3.1.35). Genes: argJ (ANACAC_01250, B0MCF9)
  L-glutamate + acetyl-CoA = N-acetyl-L-glutamate + CoA + H(+) [RHEA:24292]
  N(2)-acetyl-L-ornithine + L-glutamate = N-acetyl-L-glutamate + L-ornithine [RHEA:15349]
Step 2 of 4: acetylglutamate kinase (EC 2.7.2.8). Genes: argB (ANACAC_01251, B0MCG0)
  N-acetyl-L-glutamate + ATP = N-acetyl-L-glutamyl 5-phosphate + ADP [RHEA:14629]
Step 3 of 4: N-acetyl-gamma-glutamyl-phosphate reductase (EC 1.2.1.38). Genes: argC (ANACAC_01249, B0MCF8)
  N-acetyl-L-glutamate 5-semialdehyde + phosphate + NADP(+) = N-acetyl-L-glutamyl 5-phosphate + NADPH + H(+) [RHEA:21588]
Step 4 of 4: acetylornithine transaminase (EC 2.6.1.11). Genes: argD (ANACAC_01252, B0MCG1)
  N(2)-acetyl-L-ornithine + 2-oxoglutarate = N-acetyl-L-glutamate 5-semialdehyde + L-glutamate [RHEA:18049]

Sub-pathway: carbamoyl phosphate from bicarbonate
Step 1 of 1: carbamoyl-phosphate synthase (glutamine-hydrolyzing) (EC 6.3.5.5). Genes: carA (ANACAC_00023, B0M8Z6)
  hydrogencarbonate + L-glutamine + 2 ATP + H2O = carbamoyl phosphate + L-glutamate + 2 ADP + phosphate + 2 H(+) [RHEA:18633]
  L-glutamine + H2O = L-glutamate + NH4(+) [RHEA:15889]
Step 1 of 1: carbamoyl-phosphate synthase (glutamine-hydrolyzing) (EC 6.3.5.5); carbamoyl-phosphate synthase (ammonia) (EC 6.3.4.16). Genes: carB (ANACAC_00022, B0M8Z5)
  hydrogencarbonate + L-glutamine + 2 ATP + H2O = carbamoyl phosphate + L-glutamate + 2 ADP + phosphate + 2 H(+) [RHEA:18633]
  hydrogencarbonate + NH4(+) + 2 ATP = carbamoyl phosphate + 2 ADP + phosphate + 2 H(+) [RHEA:18029]

Sub-pathway: L-arginine from L-ornithine and carbamoyl phosphate
Step 2 of 3: argininosuccinate synthase (EC 6.3.4.5). Genes: argG (ANACAC_01248, B0MCF7)
  L-citrulline + L-aspartate + ATP = 2-(N(omega)-L-arginino)succinate + AMP + diphosphate + H(+) [RHEA:10932]
Step 3 of 3: argininosuccinate lyase (EC 4.3.2.1). Genes: argH (ANACAC_01243, B0MCF2)
  2-(N(omega)-L-arginino)succinate = fumarate + L-arginine [RHEA:24020]

Not placed at a step:
Other members. Genes: argR (ANACAC_01707, B0MDR4)

Pathway: L-arginine biosynthesis (amino-acid biosynthesis) in Anaerostipes caccae L1-92.
